One subsystem of Gut microbiome atlas model msp_0569, a genome-scale metabolic model of Anaerotruncus sp. CAG:528 (metagenomic species pangenome msp_0569): 4 reactions.
The model file names no subsystems; reactions are grouped by the subsystem or pathway that their identifiers have in BiGG, VMH, KEGG or MetaCyc, so a group may be only a fragment of its pathway.

1. L-Lysine:beta-alanine ligase (AMP-forming), EC 6.3.2.11
   ATP + L-Lysine + beta-Alanine → PPi + AMP + beta-Alanyl-L-lysine  (cytosol)

2. L-Arginine:beta-alanine ligase (AMP-forming), EC 6.3.2.11
   ATP + L-Arginine + beta-Alanine → PPi + AMP + beta-Alanyl-L-arginine  (cytosol)

3. Propanoyl-CoA:(acceptor) 2,3-oxidoreductase, EC 1.3.99.3
   Acrylyl-CoA + FADH2 → FAD + Propionyl-CoA  (cytosol)

4. (R)-Pantoate:beta-alanine ligase (AMP-forming), EC 6.3.2.1
   ATP + beta-Alanine + Pantoate → PPi + AMP + PAN  (cytosol)

Subsystem: beta-Alanine metabolism